Purine nucleoside salvage in Lentzea albidocapillata

Class: Purine metabolism. Proteins placed by automatic annotation (unreviewed entries).

Member: purine-nucleoside phosphorylase (EC 2.4.2.1). Genes: SAMN05660733_01114 (A0A1W2B6D1)
  a purine 2'-deoxy-D-ribonucleoside + phosphate = a purine nucleobase + 2-deoxy-alpha-D-ribose 1-phosphate [RHEA:36431]
